3',5'-cyclic AMP degradation in Xenopus tropicalis

Class: Purine metabolism. Proteins placed by automatic annotation (unreviewed entries).

Sub-pathway: AMP from 3',5'-cyclic AMP
Step 1 of 1: 3',5'-cyclic-AMP phosphodiesterase (EC 3.1.4.53). Genes: pde4c (F6W676), pde4b (Q05AZ0), pde4d (A0A6I8QC27), pde4a (A0A6I8QJT2), pde8b (A0A7D9NKC6)
  3',5'-cyclic AMP + H2O = AMP + H(+) [RHEA:25277]

Not placed at a step:
Other members. Genes: pde8a (F7BSB7), pde4b (A0A8J0PMR7)
